MapMan bin: Phytohormone action > signalling peptides > NCRP (non-cysteine-rich-peptide) category > GLV/RGF/CLEL-peptide activity > RGF-precursor polypeptide
Species: Oryza alta
Database: MapMan bin assignment (PLAZA 5.0)
Identifier: 11.10.1.8.1
Parent bin: Phytohormone action > signalling peptides > NCRP (non-cysteine-rich-peptide) category > GLV/RGF/CLEL-peptide activity

Genes assigned to this bin (6):
- GWHGAZTO016933
- GWHGAZTO030144
- GWHGAZTO030827
- GWHGAZTO068672
- GWHGAZTO080488
- GWHGAZTO098332
